A KEGG organism pathway
Organism: Sphingomonas lutea (Prokaryotes > Bacteria > Alphaproteobacteria > Sphingomonas)
Derived from the reference map by orthology, which does not show that the pathway is active here.
Only part of this genome's gene assignments is listed here.

[Reaction sequence 1 (genes listed for only part of it)]
1. Pyruvate => (S)-2-Acetolactate. (S)-2-Acetolactate + CO2 <=> 2 Pyruvate (R00226, EC 2.2.1.6). Catalysed by acetolactate synthase I/II/III large subunit: H9L13_03515.
2. (S)-2-Acetolactate <=> 3-Hydroxy-3-methyl-2-oxobutanoic acid (R05071, EC 1.1.1.86). Catalysed by ketol-acid reductoisomerase: ilvC (H9L13_06940).
3. 3-Hydroxy-3-methyl-2-oxobutanoic acid <=> (R)-2,3-Dihydroxy-3-methylbutanoate. (R)-2,3-Dihydroxy-3-methylbutanoate + NADP+ <=> 3-Hydroxy-3-methyl-2-oxobutanoic acid + NADPH + H+ (R04440, EC 1.1.1.86). Catalysed by ketol-acid reductoisomerase: ilvC.
Alternative to steps 2-3: (S)-2-Acetolactate => (R)-2,3-Dihydroxy-3-methylbutanoate. (R)-2,3-Dihydroxy-3-methylbutanoate + NADP+ <=> (S)-2-Acetolactate + NADPH + H+ (R04439, EC 1.1.1.86). Catalysed by ketol-acid reductoisomerase: ilvC.
4. (R)-2,3-Dihydroxy-3-methylbutanoate => 3-Methyl-2-oxobutanoic acid. Reaction R04441.
5. 3-Methyl-2-oxobutanoic acid => L-Valine. L-Valine + 2-Oxoglutarate <=> 3-Methyl-2-oxobutanoic acid + L-Glutamate (R01214, EC 2.6.1.42). Catalysed by branched-chain amino acid aminotransferase: H9L13_09570, H9L13_11645.
6. New starting compound: 2-Oxobutanoate => (S)-2-Aceto-2-hydroxybutanoate. Pyruvate + 2-Oxobutanoate <=> (S)-2-Aceto-2-hydroxybutanoate + CO2 (R08648, EC 2.2.1.6). Catalysed by acetolactate synthase I/II/III large subunit: H9L13_03515.
7. (S)-2-Aceto-2-hydroxybutanoate <=> (R)-3-Hydroxy-3-methyl-2-oxopentanoate (R05069, EC 1.1.1.86). Catalysed by ketol-acid reductoisomerase: ilvC.
8. (R)-3-Hydroxy-3-methyl-2-oxopentanoate <=> (R)-2,3-Dihydroxy-3-methylpentanoate. (R)-2,3-Dihydroxy-3-methylpentanoate + NADP+ <=> (R)-3-Hydroxy-3-methyl-2-oxopentanoate + NADPH + H+ (R05068, EC 1.1.1.86). Catalysed by ketol-acid reductoisomerase: ilvC.
9. (R)-2,3-Dihydroxy-3-methylpentanoate => (S)-3-Methyl-2-oxopentanoic acid. Reaction R05070.
10. (S)-3-Methyl-2-oxopentanoic acid => L-Isoleucine. L-Isoleucine + 2-Oxoglutarate <=> (S)-3-Methyl-2-oxopentanoic acid + L-Glutamate (R02199, EC 2.6.1.42). Catalysed by branched-chain amino acid aminotransferase: H9L13_09570, H9L13_11645.

[Further reactions]
L-Threonine => 2-Oxobutanoate. L-Threonine <=> 2-Oxobutanoate + Ammonia (R00996, EC 4.3.1.19). Catalysed by threonine dehydratase: H9L13_07865.
3-Methyl-2-oxobutanoic acid => L-Valine. L-Valine + H2O + NAD+ <=> 3-Methyl-2-oxobutanoic acid + Ammonia + NADH + H+ (R01434, EC 1.4.1.9). Catalysed by leucine dehydrogenase: H9L13_08355.
(S)-3-Methyl-2-oxopentanoic acid => L-Isoleucine. L-Isoleucine + NAD+ + H2O <=> (S)-3-Methyl-2-oxopentanoic acid + Ammonia + NADH + H+ (R02196, EC 1.4.1.9). Catalysed by leucine dehydrogenase: H9L13_08355.
L-Leucine <=> 4-Methyl-2-oxopentanoate. L-Leucine + H2O + NAD+ <=> 4-Methyl-2-oxopentanoate + Ammonia + NADH + H+ (R01088, EC 1.4.1.9). Catalysed by leucine dehydrogenase: H9L13_08355.
L-Leucine <=> 4-Methyl-2-oxopentanoate. L-Leucine + 2-Oxoglutarate <=> 4-Methyl-2-oxopentanoate + L-Glutamate (R01090, EC 2.6.1.42). Catalysed by branched-chain amino acid aminotransferase: H9L13_09570, H9L13_11645.

Name of this pathway: Valine, leucine and isoleucine biosynthesis - Sphingomonas lutea
KEGG pathway slut00290
Class: Metabolism > Amino acid metabolism
